Pathway: Novobiocin biosynthesis - Zophobihabitans entericus
KEGG pathway orb00401
Organism: Zophobihabitans entericus (Prokaryotes > Bacteria > other Gammaproteobacteria > Zophobihabitans)
Projected from a reference pathway through KEGG orthologs, so not all of it need apply to this organism.
Class: Metabolism > Biosynthesis of other secondary metabolites

Reactions:
  L-Tyrosine <=> 3-(4-Hydroxyphenyl)pyruvate. L-Tyrosine + 2-Oxoglutarate <=> 3-(4-Hydroxyphenyl)pyruvate + L-Glutamate (R00734, EC 2.6.1.1, 2.6.1.9). Catalysed by aspartate aminotransferase: IPMB12_01070; histidinol-phosphate aminotransferase: IPMB12_08185, hisC (IPMB12_09850).
  Prephenate => 3-(4-Hydroxyphenyl)pyruvate. Prephenate + NAD+ <=> 3-(4-Hydroxyphenyl)pyruvate + CO2 + NADH + H+ (R01728, EC 1.3.1.12). Catalysed by chorismate mutase / prephenate dehydrogenase: tyrA (IPMB12_02590).
